Organism: Atribacter laminatus. Proteins placed by automatic annotation (unreviewed entries).

Sub-pathway: IMP from 5-formamido-1-(5-phospho-D-ribosyl)imidazole-4-carboxamide
Step 1 of 1: IMP cyclohydrolase (EC 3.5.4.10); phosphoribosylaminoimidazolecarboxamide formyltransferase (EC 2.1.2.3). Genes: purH (RT761_02580, A0A7T1ANU1)
  IMP + H2O = 5-formamido-1-(5-phospho-D-ribosyl)imidazole-4-carboxamide [RHEA:18445]
  (6R)-10-formyltetrahydrofolate + 5-amino-1-(5-phospho-beta-D-ribosyl)imidazole-4-carboxamide = 5-formamido-1-(5-phospho-D-ribosyl)imidazole-4-carboxamide + (6S)-5,6,7,8-tetrahydrofolate [RHEA:22192]

Sub-pathway: N(1)-(5-phospho-D-ribosyl)glycinamide from 5-phospho-alpha-D-ribose 1-diphosphate
Step 1 of 2: amidophosphoribosyltransferase (EC 2.4.2.14). Genes: purF (RT761_02183, A0A7T1F415)
  5-phospho-beta-D-ribosylamine + L-glutamate + diphosphate = 5-phospho-alpha-D-ribose 1-diphosphate + L-glutamine + H2O [RHEA:14905]
Step 2 of 2: phosphoribosylamine--glycine ligase (EC 6.3.4.13). Genes: purD (RT761_01546, A0A7T1ALW2)
  5-phospho-beta-D-ribosylamine + glycine + ATP = N(1)-(5-phospho-beta-D-ribosyl)glycinamide + ADP + phosphate + H(+) [RHEA:17453]

Sub-pathway: N(2)-formyl-N(1)-(5-phospho-D-ribosyl)glycinamide from N(1)-(5-phospho-D-ribosyl)glycinamide (10-formyl THF route)
Step 1 of 1: phosphoribosylglycinamide formyltransferase 1 (EC 2.1.2.2). Genes: purN (RT761_01545, A0A7T1F310)
  N(1)-(5-phospho-beta-D-ribosyl)glycinamide + (6R)-10-formyltetrahydrofolate = N(2)-formyl-N(1)-(5-phospho-beta-D-ribosyl)glycinamide + (6S)-5,6,7,8-tetrahydrofolate + H(+) [RHEA:15053]

Sub-pathway: 5-amino-1-(5-phospho-D-ribosyl)imidazole from N(2)-formyl-N(1)-(5-phospho-D-ribosyl)glycinamide
Step 1 of 2: phosphoribosylformylglycinamidine synthase (EC 6.3.5.3). Genes: purS (RT761_02180, A0A7T1AN47), purL (RT761_02182, A0A7T1F3S3)
  N(2)-formyl-N(1)-(5-phospho-beta-D-ribosyl)glycinamide + L-glutamine + ATP + H2O = 2-formamido-N(1)-(5-O-phospho-beta-D-ribosyl)acetamidine + L-glutamate + ADP + phosphate + H(+) [RHEA:17129]
Step 1 of 2: phosphoribosylformylglycinamidine synthase (EC 6.3.5.3); glutaminase (EC 3.5.1.2). Genes: purQ (RT761_02181, A0A7T1AN34)
  N(2)-formyl-N(1)-(5-phospho-beta-D-ribosyl)glycinamide + L-glutamine + ATP + H2O = 2-formamido-N(1)-(5-O-phospho-beta-D-ribosyl)acetamidine + L-glutamate + ADP + phosphate + H(+) [RHEA:17129]
  L-glutamine + H2O = L-glutamate + NH4(+) [RHEA:15889]
Step 2 of 2: phosphoribosylformylglycinamidine cyclo-ligase (EC 6.3.3.1). Genes: purM (RT761_01544, A0A7T1F3F7)
  2-formamido-N(1)-(5-O-phospho-beta-D-ribosyl)acetamidine + ATP = 5-amino-1-(5-phospho-beta-D-ribosyl)imidazole + ADP + phosphate + H(+) [RHEA:23032]

Sub-pathway: 5-amino-1-(5-phospho-D-ribosyl)imidazole-4-carboxylate from 5-amino-1-(5-phospho-D-ribosyl)imidazole (N5-CAIR route)
Step 2 of 2: 5-(carboxyamino)imidazole ribonucleotide mutase (EC 5.4.99.18). Genes: purE_1 (RT761_01547, A0A7T1ALX4)
  5-carboxyamino-1-(5-phospho-D-ribosyl)imidazole + H(+) = 5-amino-1-(5-phospho-D-ribosyl)imidazole-4-carboxylate [RHEA:13193]

Sub-pathway: 5-amino-1-(5-phospho-D-ribosyl)imidazole-4-carboxamide from 5-amino-1-(5-phospho-D-ribosyl)imidazole-4-carboxylate
Step 1 of 2: phosphoribosylaminoimidazolesuccinocarboxamide synthase (EC 6.3.2.6). Genes: purC (RT761_02030, A0A7T1F3M1)
  5-amino-1-(5-phospho-D-ribosyl)imidazole-4-carboxylate + L-aspartate + ATP = (2S)-2-[5-amino-1-(5-phospho-beta-D-ribosyl)imidazole-4-carboxamido]succinate + ADP + phosphate + 2 H(+) [RHEA:22628]
Step 2 of 2: adenylosuccinate lyase (EC 4.3.2.2). Genes: purB (RT761_01543, A0A7T1F341)
  N(6)-(1,2-dicarboxyethyl)-AMP = fumarate + AMP [RHEA:16853]
  (2S)-2-[5-amino-1-(5-phospho-beta-D-ribosyl)imidazole-4-carboxamido]succinate = 5-amino-1-(5-phospho-beta-D-ribosyl)imidazole-4-carboxamide + fumarate [RHEA:23920]

Pathway: IMP biosynthesis via de novo pathway (purine metabolism) in Atribacter laminatus.
